MapMan bin: Chromatin organisation > DNA methylation > RNA-directed DNA methylation (RdDM) pathway > non-canonical RdDM pathway
Species: Chenopodium quinoa
Database: MapMan bin assignment (PLAZA 5.0)
Identifier: 12.5.1.15
Parent bin: Chromatin organisation > DNA methylation > RNA-directed DNA methylation (RdDM) pathway
Child terms with annotated genes: Chromatin organisation > DNA methylation > RNA-directed DNA methylation (RdDM) pathway > non-canonical RdDM pathway > protein factor (NERD) (3); Chromatin organisation > DNA methylation > RNA-directed DNA methylation (RdDM) pathway > non-canonical RdDM pathway > siRNA-binding factor (AGO2) (1)

Chromatin organisation > DNA methylation > RNA-directed DNA methylation (RdDM) pathway > non-canonical RdDM pathway > protein factor (NERD) (3):
- LOC110685881 (zinc finger CCCH domain-containing protein 44)
- AUR62010423
- AUR62010399

Chromatin organisation > DNA methylation > RNA-directed DNA methylation (RdDM) pathway > non-canonical RdDM pathway > siRNA-binding factor (AGO2) (1):
- AUR62034122
